UDP-alpha-D-xylose biosynthesis in Sinorhizobium sojae CCBAU 05684

Class: Nucleotide-sugar biosynthesis. Proteins placed by automatic annotation (unreviewed entries).

Other members. Genes: SJ05684_c19760 (A0A249PBX5), SJ05684_b50830 (A0A249PK24)
